Organism: Eucalyptus grandis
Source: MapMan bin assignment (PLAZA 5.0)

TORC complex (6):
- LOC104419800 (serine/threonine-protein kinase TOR)
- LOC104419805 (serine/threonine-protein kinase TOR)
- LOC104425080 (regulatory-associated protein of TOR 1)
- LOC104425090 (regulatory-associated protein of TOR 1)
- LOC104438610 (serine/threonine-protein kinase TOR)
- LOC104445378

Kinase substrates (3):
LOC104418715, LOC104426203, LOC104432690

Protein kinase (1):
LOC104424263

MapMan bin: Multi-process regulation > TOR (Target Of Rapamycin) signalling
Identifier: 27.10
Parent bin: Multi-process regulation
Child terms with annotated genes: Multi-process regulation > TOR (Target Of Rapamycin) signalling > TORC complex (6); Multi-process regulation > TOR (Target Of Rapamycin) signalling > TOR kinase substrates (3); Multi-process regulation > TOR (Target Of Rapamycin) signalling > protein kinase (YAK1) (1)
